NADH dehydrogenase in Lancefieldella parvula DSM 20469

Genome GCF_000024225.1 (Actinomycetota); 1 of 15 orthologous groups present.

- NuoI, Formate hydrogenlyase subunit 6/NADH:ubiquinone oxidoreductase 23 kD subunit (chain I) (COG1143; EC 7.1.1.2): APAR_RS06805 (WP_012809408.1, 1184 aa)
  a ubiquinone + NADH + 5 H(+)(in) = a ubiquinol + NAD(+) + 4 H(+)(out)
Not found in this genome: NuoB (COG0377), NuoD (COG0649), NuoK (COG0713), NuoA (COG0838), NuoJ (COG0839), NuoC (COG0852), NuoH (COG1005), NuoN (COG1007), NuoM (COG1008), NuoL (COG1009), NuoG (COG1034), NuoF (COG1894), NuoE (COG1905), NDUFA12 (COG3761)
